Bacterial secretion system - Hujiaoplasma nucleasis
KEGG pathway tbk03070
Organism: Hujiaoplasma nucleasis (Prokaryotes > Bacteria > Mycoplasmatota > Hujiaoplasma)
Projected from a reference pathway through KEGG orthologs, so not all of it need apply to this organism.
Class: Environmental Information Processing > Membrane transport

[Genes]
  secE (HF295_05350): preprotein translocase subunit SecE [K03073]
  secG (HF295_03725): preprotein translocase subunit SecG [K03075]
  secY (HF295_05520): preprotein translocase subunit SecY [K03076]
  HF295_06220: YidC/Oxa1 family membrane protein insertase [K03217]
  secA (HF295_03825): preprotein translocase subunit SecA [K03070; EC 7.4.2.8]
  ftsY (HF295_05130): signal recognition particle-docking protein FtsY [K03110]
  ffh (HF295_05120): signal recognition particle protein [K03106; EC 3.6.5.4]
